EMBL GEMs Devosia lucknowensis L15: Lipids
Organism: Devosia lucknowensis L15
4 reactions and 1 gene.
The model file names no subsystems; reactions are grouped by the subsystem or pathway that their identifiers have in BiGG, VMH, KEGG or MetaCyc, so a group may be only a fragment of its pathway.

1. Acetyl CoA C acyltransferase  decanoyl CoA, EC 2.3.1.16
   Acetyl-CoA + Decanoyl CoA ⇌ 3-Oxododecanoyl-CoA + CoA  (cytosol)
   Genes: WP_086471022.1

2. Acetyl CoA C acyltransferase  dodecanoyl CoA
   Acetyl-CoA + Dodecanoyl CoA n C120CoA ⇌ 3-Oxotetradecanoyl-CoA + CoA  (cytosol)
   Genes: WP_086471022.1

3. Acyl CoA dehydrogenase  decanoyl CoA, EC 1.1.1, 1.3.99.3
   NAD+ + Decanoyl CoA ⇌ Trans-Dec-2-enoyl-CoA + H+ + NADH  (cytosol)

4. Acyl CoA dehydrogenase  dodecanoyl CoA
   NAD+ + Dodecanoyl CoA n C120CoA ⇌ H+ + NADH + Trans Dodec 2 enoyl CoA  (cytosol)